A KEGG organism pathway
Organism: Rosa chinensis (China rose) (Eukaryotes > Plants > Eudicots > Rose family)
The steps and any description are KEGG's general ones. This genome's genes are matched to them by orthology.

Interactions and regulation (reference wiring, genes placed by orthology):
112186419 [SEC13]/112188668 [SEC13]/112188608 [SEC31] binds 112165603 [SEC23] group (112165603 [SEC23], 112194208 [SEC23], 112196844 [SEC23], 112192119 [SEC24], 112196916 [SEC24], 112197354 [SEC24]) and 112178061 [SAR1] group (112178061 [SAR1], 112178070 [SAR1], 112178533 [SAR1], 112178534 [SAR1], 112180665 [SAR1], 112184734 [SAR1], 112193363 [SAR1], 112195316 [SAR1], 112196661 [SAR1], 112197617 [SAR1], 112197618 [SAR1], 112197620 [SAR1]).
112194580 [PREB]/112196457 [PREB] activates 112178061 [SAR1] group.
112167815 [ERO1L]/112201371 [ERO1L]/112202826 [ERO1L] activates 112166301 [PDIA1] group (112166301 [PDIA1], 112172242 [PDIA1], 112179812 [PDIA1], 112190157 [PDIA1], 112190591 [PDIA6], 112193408 [PDIA6]).
112165164 [BCAP31] group (112165164 [BCAP31], 112165165 [BCAP31], 112169338 [BCAP31], 112189545 [BCAP31], 112202061 [BCAP31], 112202665 [BCAP31]) binds the complex of 112174252 [SSR1]/112186524 [SSR2] + 112164731 [SEC61A] group (112164731 [SEC61A], 112189085 [SEC61A], 112200846 [SEC61A], 112164545 [SEC61B], 112168207 [SEC61B], 112171163 [SEC61B], 112187325 [SEC61B], 112192236 [SEC61B], 112197131 [SEC61B], 112175456 [SEC61G], 112178551 [SEC61G], 112183329 [SEC61G]).
112197807 [UBXN1_4] group (112197807 [UBXN1_4], 112198568 [UBXN1_4], 112196787 [UBXN6], 112188124 [NSFL1C], 112202117 [NSFL1C], 112202118 [NSFL1C]) binds 112169248 [VCP] group (112169248 [VCP], 112169372 [VCP], 112176485 [VCP], 112191835 [VCP], 112197556 [VCP]).
112172740 [NPLOC4] binds 112169248 [VCP] group and 112165242 [UFD1] group (112165242 [UFD1], 112172404 [UFD1], 112177126 [UFD1], 112177759 [UFD1]).

Genes:
112164731: protein transport protein Sec61 subunit alpha [K10956]
112189085: protein transport protein Sec61 subunit alpha [K10956]
112200846: preprotein translocase subunit SCY1, chloroplastic isoform X1 [K10956]
112164545: protein transport protein Sec61 subunit beta [K09481]
112168207: protein transport protein Sec61 subunit beta [K09481]
112171163: protein transport protein Sec61 subunit beta [K09481]
112187325: protein transport protein Sec61 subunit beta [K09481]
112192236: protein transport protein Sec61 subunit beta [K09481]
112197131: protein transport protein Sec61 subunit beta [K09481]
112175456: protein transport protein Sec61 subunit gamma [K07342]
112178551: protein transport protein Sec61 subunit gamma [K07342]
112183329: protein transport protein Sec61 subunit gamma-1 [K07342]
112166615: uncharacterized protein LOC112166615 [K12275]
112181871: dnaJ protein ERDJ2A [K09540]
112178857: dolichyl-diphosphooligosaccharide--protein glycosyltransferase subunit 1A [K12666]
112182375: dolichyl-diphosphooligosaccharide--protein glycosyltransferase subunit 1B [K12666]
112173429: dolichyl-diphosphooligosaccharide--protein glycosyltransferase subunit 2 [K12667]
112172010: dolichyl-diphosphooligosaccharide--protein glycosyltransferase subunit DAD1 [K12668]
112173990: dolichyl-diphosphooligosaccharide--protein glycosyltransferase 48 kDa subunit [K12670]
112181769: dolichyl-diphosphooligosaccharide--protein glycosyltransferase subunit 4A [K00730]
112191590: dolichyl-diphosphooligosaccharide--protein glycosyltransferase subunit 4A [K00730]
112177006: dolichyl-diphosphooligosaccharide--protein glycosyltransferase subunit STT3B [K07151; EC 2.4.99.18]
112189755: LOW QUALITY PROTEIN: dolichyl-diphosphooligosaccharide--protein glycosyltransferase subunit STT3A-like [K07151; EC 2.4.99.18]
112165648: LOW QUALITY PROTEIN: probable dolichyl-diphosphooligosaccharide--protein glycosyltransferase subunit 3B [K19478]
112197281: oligosaccharyltransferase complex subunit ostc [K26501]
112187447: transmembrane protein 258 [K26502]
112169895: keratinocyte-associated protein 2 [K28202]
112200307: mannosyl-oligosaccharide glucosidase GCS1 [K01228; EC 3.2.1.106]
112187596: heat shock 70 kDa protein 17 [K09486]
112167801: luminal-binding protein 1 [K09490; EC 5.6.1.10]
112180950: luminal-binding protein 4 [K09490; EC 5.6.1.10]
112184136: luminal-binding protein 3 [K09490; EC 5.6.1.10]
112184663: endoplasmic reticulum chaperone BiP [K09490; EC 5.6.1.10]
112192170: luminal-binding protein 5 [K09490; EC 5.6.1.10]
112179665: dnaJ protein ERDJ3B [K09517]
112192985: dnaJ protein P58IPK homolog [K09523]
112172050: endoplasmin homolog [K09487]
112190189: heat shock protein 90-6, mitochondrial [K09487]
112198293: heat shock protein 90-5, chloroplastic isoform X1 [K09487]
112188169: LOW QUALITY PROTEIN: probable glucan 1,3-alpha-glucosidase [K05546; EC 3.2.1.207]
112188170: probable glucan 1,3-alpha-glucosidase [K05546; EC 3.2.1.207]
112164867: glucosidase 2 subunit beta [K08288]
112176948: calnexin homolog [K08054]
112195933: calnexin homolog [K08054]
112190218: calreticulin-3 [K08057]
112192403: calreticulin-3 [K08057]
112193807: calreticulin isoform X1 [K08057]
112187083: mannosyl-oligosaccharide 1,2-alpha-mannosidase MNS1 [K01230; EC 3.2.1.113]
112200238: mannosyl-oligosaccharide 1,2-alpha-mannosidase MNS1 isoform X1 [K01230; EC 3.2.1.113]
112164535: mannosyl-oligosaccharide 1,2-alpha-mannosidase MNS3 [K23741; EC 3.2.1.209]
112194580: SEC12-like protein 1 [K14003]
112196457: SEC12-like protein 2 [K14003]
112178061: GTP-binding protein SAR1B [K07953; EC 3.6.5.-]
112178070: GTP-binding protein SAR1B [K07953; EC 3.6.5.-]
112178533: GTP-binding protein SAR1B [K07953; EC 3.6.5.-]
112178534: GTP-binding protein SAR1B [K07953; EC 3.6.5.-]
112180665: GTP-binding protein SAR1A [K07953; EC 3.6.5.-]
112184734: uncharacterized protein LOC112184734 [K07953; EC 3.6.5.-]
112193363: uncharacterized protein LOC112193363 isoform X1 [K07953; EC 3.6.5.-]
112195316: GTP-binding protein SAR1A [K07953; EC 3.6.5.-]
112196661: GTP-binding protein SAR1A [K07953; EC 3.6.5.-]
112197617: GTP-binding protein SAR1A [K07953; EC 3.6.5.-]
112197618: GTP-binding protein SAR1A [K07953; EC 3.6.5.-]
112197620: GTP-binding protein SAR1A [K07953; EC 3.6.5.-]
112186419: protein transport protein SEC13 homolog B [K14004]
112188668: protein transport protein SEC13 homolog A isoform X1 [K14004]
112188608: protein transport protein SEC31 homolog B [K14005]
112165603: protein transport protein SEC23 [K14006]
112194208: protein transport protein SEC23 [K14006]
112196844: protein transport protein SEC23 [K14006]
112192119: protein transport protein Sec24-like At3g07100 [K14007]
112196916: protein transport protein Sec24-like At4g32640 [K14007]
112197354: protein transport protein Sec24-like At4g32640 isoform X1 [K14007]
112175965: UDP-glucose:glycoprotein glucosyltransferase [K11718; EC 2.4.1.-]
112180388: alpha-mannosidase I MNS5 isoform X1 [K10084]
112200809: alpha-mannosidase I MNS4 [K10085]
112166301: protein disulfide isomerase-like 1-4 [K09580; EC 5.3.4.1]
112172242: protein disulfide-isomerase [K09580; EC 5.3.4.1]
112179812: protein disulfide-isomerase 5-2 [K09580; EC 5.3.4.1]
112190157: protein disulfide isomerase-like 1-6 [K09580; EC 5.3.4.1]
112190591: protein disulfide isomerase-like 2-3 [K09584; EC 5.3.4.1]
112193408: probable protein disulfide-isomerase A6 [K09584; EC 5.3.4.1]
112167815: endoplasmic reticulum oxidoreductin-1 isoform X1 [K10950; EC 1.8.4.-]
112201371: endoplasmic reticulum oxidoreductin-1 isoform X1 [K10950; EC 1.8.4.-]
112202826: endoplasmic reticulum oxidoreductin-2 [K10950; EC 1.8.4.-]
112187854: protein OS-9 homolog isoform X1 [K10088]
112174252: translocon-associated protein subunit alpha [K13249]
112186524: translocon-associated protein subunit beta [K13250]
112165164: uncharacterized protein LOC112165164 [K14009]
112165165: uncharacterized protein LOC112165165 [K14009]
112169338: uncharacterized protein LOC112169338 [K14009]
112189545: B-cell receptor-associated protein 31 [K14009]
112202061: B-cell receptor-associated protein 31 [K14009]
112202665: uncharacterized protein LOC112202665 [K14009]
112165316: derlin-2.2 [K13989]
112190528: derlin-1 [K13989]
112194985: derlin-1.1 [K13989]
112197807: plant UBX domain-containing protein 11 isoform X1 [K24348]
112198568: chromatin assembly factor 1 subunit A [K24348]
112196787: plant UBX domain-containing protein 2 [K14011]
112188124: plant UBX domain-containing protein 4 [K14012]
112202117: plant UBX domain-containing protein 4 [K14012]
112202118: plant UBX domain-containing protein 3 isoform X2 [K14012]
112169248: cell division cycle protein 48 homolog [K13525]
112169372: cell division cycle protein 48 homolog [K13525]
112176485: cell division control protein 48 homolog E [K13525]
112191835: cell division cycle protein 48 homolog [K13525]
112197556: cell division cycle protein 48 homolog [K13525]
112172740: NPL4-like protein 1 [K14015]
112165242: ubiquitin recognition factor in ER-associated degradation protein 1 isoform X1 [K14016]
112172404: ubiquitin recognition factor in ER-associated degradation protein 1 [K14016]
112177126: ubiquitin fusion degradation protein 1 homolog [K14016]
112177759: ubiquitin recognition factor in ER-associated degradation protein 1 [K14016]
112169437: heat shock cognate 70 kDa protein 2 [K03283]
112169443: heat shock cognate 70 kDa protein [K03283]
112170457: heat shock 70 kDa protein 4 [K03283]
112170524: heat shock cognate 70 kDa protein [K03283]
112170721: heat shock cognate 70 kDa protein [K03283]
112170725: heat shock cognate 70 kDa protein [K03283]
112173817: heat shock cognate 70 kDa protein isoform X1 [K03283]
112173864: heat shock cognate 70 kDa protein [K03283]
112175657: heat shock cognate 70 kDa protein-like [K03283]
112176277: heat shock cognate 70 kDa protein 2 [K03283]
112176657: stromal 70 kDa heat shock-related protein, chloroplastic [K03283]
112176721: heat shock cognate 70 kDa protein isoform X2 [K03283]
112177532: heat shock cognate 70 kDa protein [K03283]
112178483: heat shock cognate 70 kDa protein [K03283]
112182550: heat shock 70 kDa protein 4 [K03283]
112182665: heat shock cognate 70 kDa protein 2 [K03283]
112182666: heat shock cognate 70 kDa protein 2 [K03283]
112182675: heat shock cognate 70 kDa protein [K03283]
112182676: heat shock cognate 70 kDa protein [K03283]
112182677: heat shock 70 kDa protein 4 [K03283]
112182682: LOW QUALITY PROTEIN: heat shock cognate 70 kDa protein [K03283]
112182683: heat shock cognate 70 kDa protein [K03283]
112182684: heat shock cognate 70 kDa protein [K03283]
112182692: heat shock cognate 70 kDa protein-like [K03283]
112182693: heat shock cognate 70 kDa protein-like [K03283]
112182694: heat shock cognate 70 kDa protein [K03283]
112182695: heat shock cognate 70 kDa protein [K03283]
112182696: heat shock cognate 70 kDa protein-like [K03283]
112182697: heat shock cognate 70 kDa protein [K03283]
112187733: heat shock 70 kDa protein [K03283]
112191432: heat shock 70 kDa protein 1 [K03283]
112193342: stromal 70 kDa heat shock-related protein, chloroplastic [K03283]
112193605: heat shock cognate 70 kDa protein [K03283]
112196608: heat shock 70 kDa protein 4 [K03283]
121048758: heat shock cognate 70 kDa protein-like isoform X1 [K03283]
112164808: dnaJ protein homolog [K09503]
112165239: dnaJ protein homolog [K09503]
112175932: chaperone protein dnaJ A6 [K09503]
112181731: dnaJ protein homolog [K09503]
112194617: dnaJ protein homolog [K09503]
112187747: chaperone protein dnaJ 49 [K09518]
112197170: chaperone protein dnaJ 49 isoform X1 [K09518]
112173998: heat shock protein 83 [K04079]
112180479: heat shock protein 83 [K04079]
112181743: heat shock protein 83 [K04079]
112201640: heat shock protein 90-2 [K04079]
112176335: hsp70 nucleotide exchange factor fes1 [K09562]
112191998: hsp70 nucleotide exchange factor fes1 isoform X1 [K09562]
112200911: hsp70 nucleotide exchange factor FES1 [K09562]
112165791: 18.2 kDa class I heat shock protein [K13993]
112165942: 18.1 kDa class I heat shock protein [K13993]
112166028: 18.1 kDa class I heat shock protein [K13993]
112166493: 18.1 kDa class I heat shock protein [K13993]
112169649: 17.1 kDa class II heat shock protein [K13993]
112169650: 17.1 kDa class II heat shock protein [K13993]
112169651: 17.9 kDa class II heat shock protein [K13993]
112170824: heat shock 22 kDa protein, mitochondrial-like [K13993]
112173505: small heat shock protein, chloroplastic [K13993]
112178873: heat shock 22 kDa protein, mitochondrial [K13993]
112180939: heat shock 22 kDa protein, mitochondrial [K13993]
112182879: 17.3 kDa class I heat shock protein [K13993]
112182880: 18.1 kDa class I heat shock protein [K13993]
112186889: 17.4 kDa class III heat shock protein [K13993]
112187017: 26.5 kDa heat shock protein, mitochondrial isoform X2 [K13993]
112190259: 18.1 kDa class I heat shock protein [K13993]
112191440: 15.7 kDa heat shock protein, peroxisomal [K13993]
112195475: 17.8 kDa class I heat shock protein [K13993]
112198445: small heat shock protein, chloroplastic [K13993]
112199156: 17.8 kDa class I heat shock protein [K13993]
112201432: 15.4 kDa class V heat shock protein [K13993]
112201936: 18.1 kDa class I heat shock protein [K13993]
112167461: OVARIAN TUMOR DOMAIN-containing deubiquitinating enzyme 2 [K13719; EC 3.1.2.-]
112172063: phospholipase A-2-activating protein [K14018]
112187710: ubiquitin receptor RAD23b [K10839]
112188582: ubiquitin receptor RAD23d [K10839]
112200731: ubiquitin receptor RAD23d isoform X1 [K10839]
112170473: ubiquitin domain-containing protein DSK2a isoform X1 [K04523]
112188344: ubiquitin domain-containing protein DSK2b isoform X1 [K04523]
112192315: peptide-N(4)-(N-acetyl-beta- glucosaminyl)asparagine amidase [K01456; EC 3.5.1.52]
112191570: ataxin-3 homolog [K11863; EC 3.4.22.-]
112167591: probable ubiquitin conjugation factor E4 [K10597; EC 2.3.2.27]
112190841: probable ubiquitin conjugation factor E4 [K10597; EC 2.3.2.27]
112182671: eukaryotic translation initiation factor 2 subunit alpha homolog [K03237]
112194169: eukaryotic translation initiation factor 2 subunit alpha homolog [K03237]
112187428: subtilisin-like protease SBT6.1 [K08653; EC 3.4.21.112]
112168361: membrane-bound transcription factor site-2 protease homolog isoform X1 [K07765; EC 3.4.24.85]
112176491: serine/threonine-protein kinase/endoribonuclease IRE1b [K08852; EC 2.7.11.1, 3.1.26.-]
112187106: serine/threonine-protein kinase/endoribonuclease IRE1a isoform X1 [K08852; EC 2.7.11.1, 3.1.26.-]
112169446: probable E3 ubiquitin ligase SUD1 isoform X1 [K10661; EC 2.3.2.27]
112200639: ubiquitin-conjugating enzyme E2 32 [K10578; EC 2.3.2.23]
112188445: ubiquitin-conjugating enzyme E2 34 [K04554; EC 2.3.2.23]
112167725: ubiquitin-conjugating enzyme E2 7 isoform X1 [K10575; EC 2.3.2.23]
112201404: ubiquitin-conjugating enzyme E2 7 [K10575; EC 2.3.2.23]
112185418: ERAD-associated E3 ubiquitin-protein ligase HRD1B [K10601; EC 2.3.2.27]
112166458: E3 ubiquitin-protein ligase RMA1H1 [K10666; EC 2.3.2.27]
112173165: E3 ubiquitin-protein ligase RNF185 isoform X1 [K10666; EC 2.3.2.27]
112188885: E3 ubiquitin-protein ligase RMA1H1 [K10666; EC 2.3.2.27]
112189304: E3 ubiquitin-protein ligase RNF185 [K10666; EC 2.3.2.27]
112192562: ORC ubiquitin ligase 1 [K10666; EC 2.3.2.27]
121049499: E3 ubiquitin-protein ligase RMA3-like [K10666; EC 2.3.2.27]
112177223: ERAD-associated E3 ubiquitin-protein ligase component HRD3A [K14026]
112199162: E3 ubiquitin protein ligase RIN2 isoform X1 [K10636; EC 2.3.2.36]
112174454: E3 ubiquitin-protein ligase CHIP [K09561; EC 2.3.2.27]
112165606: ubiquitin-conjugating enzyme E2-17 kDa [K06689; EC 2.3.2.23]
112166902: ubiquitin-conjugating enzyme E2-17 kDa [K06689; EC 2.3.2.23]
112167419: ubiquitin-conjugating enzyme E2 11 [K06689; EC 2.3.2.23]
112172303: ubiquitin-conjugating enzyme E2 28 [K06689; EC 2.3.2.23]
112181888: ubiquitin-conjugating enzyme E2-17 kDa [K06689; EC 2.3.2.23]
112182560: ubiquitin-conjugating enzyme E2 10 [K06689; EC 2.3.2.23]
112188624: ubiquitin-conjugating enzyme E2-17 kDa-like [K06689; EC 2.3.2.23]
112192871: ubiquitin-conjugating enzyme E2 28 [K06689; EC 2.3.2.23]
112199983: ubiquitin-conjugating enzyme E2-17 kDa-like [K06689; EC 2.3.2.23]
112174210: RING-box protein 1a [K03868; EC 2.3.2.32]
112179375: RING-box protein 1a [K03868; EC 2.3.2.32]
112196401: RING-box protein 1a [K03868; EC 2.3.2.32]
112199925: E3 ubiquitin-protein ligase RBX1-like [K03868; EC 2.3.2.32]
112170433: cullin-1 [K03347]
112197743: cullin-1 [K03347]
112169371: SKP1-like protein 1A [K03094]
112169809: SKP1-like protein 14 [K03094]
112172701: SKP1-like protein 1A [K03094]
112173504: LOW QUALITY PROTEIN: SKP1-like protein 1 [K03094]
112173783: SKP1-like protein 1B [K03094]
112173819: SKP1-like protein 1A [K03094]
112173865: SKP1-like protein 1A [K03094]
112174027: SKP1-like protein 1A [K03094]
112174068: SKP1-like protein 1A [K03094]
112174587: SKP1-like protein 1 [K03094]
112180126: SKP1-like protein 1B [K03094]
112180492: SKP1-like protein 1A [K03094]
112186373: SKP1-like protein 1A [K03094]
112191767: SKP1-like protein 1B [K03094]
112192549: SKP1-like protein 1B [K03094]
112192937: SKP1-like protein 6 [K03094]
112201731: SKP1-like protein 14 [K03094]
112201770: SKP1-like protein 1A [K03094]
112203326: SKP1-like protein 20 [K03094]
112203327: SKP1-like protein 4 [K03094]
112203328: SKP1-like protein 1A [K03094]

Name of this pathway: Protein processing in endoplasmic reticulum - Rosa chinensis (China rose)
KEGG pathway rcn04141
Class: Genetic Information Processing > Folding, sorting and degradation

The endoplasmic reticulum (ER) is a subcellular organelle where proteins are folded with the help of lumenal chaperones. Newly synthesized peptides enter the ER via the sec61 pore and are glycosylated. Correctly folded proteins are packaged into transport vesicles that shuttle them to the Golgi complex. Misfolded proteins are retained within the ER lumen in complex with molecular chaperones. Proteins that are terminally misfolded bind to BiP and are directed toward degradation through the proteasome in a process called ER-associated degradation (ERAD). Accumulation of misfolded proteins in the ER causes ER stress and activates a signaling pathway called the unfolded protein response (UPR). In certain severe situations, however, the protective mechanisms activated by the UPR are not sufficient to restore normal ER function and cells die by apoptosis.
